Protein lipoylation via exogenous pathway in Bimuria novae-zelandiae CBS 107.79

Class: Protein modification. Proteins placed by automatic annotation (unreviewed entries).

Other members. Genes: BU23DRAFT_39373 (A0A6A5UKU9)
